Lysine biosynthesis in Staphylococcus haemolyticus JCSC1435

Genome GCF_000009865.1 (Bacilli); 8 of 12 orthologous groups present.

- MetL1, Aspartate kinase (COG0527; EC 2.7.2.4): SH_RS07385 (WP_011275810.1, 400 aa), SH_RS07685 (WP_011275870.1, 460 aa)
- Asd, Aspartate-semialdehyde dehydrogenase (COG0136; EC 1.2.1.11): SH_RS07380 (WP_011275809.1, 329 aa)
- DapA, 4-hydroxy-tetrahydrodipicolinate synthase (COG0329; EC 4.3.3.7): SH_RS01295 (WP_011274611.1, 293 aa), SH_RS07375 (WP_011275808.1, 294 aa)
- DapB, 4-hydroxy-tetrahydrodipicolinate reductase (COG0289; EC 1.17.1.8): SH_RS07370 (WP_011275807.1, 241 aa)
- DapD, Tetrahydrodipicolinate N-succinyltransferase (COG2171; EC 2.3.1.117): SH_RS07365 (WP_011275806.1, 239 aa)
- AbgB, N-acetyldiaminopimelate deacetylase (COG1473; EC 3.5.1.47): SH_RS02000 (WP_011274757.1, 391 aa), SH_RS02010 (WP_011274759.1, 393 aa), SH_RS03380 (WP_011275050.1, 377 aa), SH_RS04260 (WP_011275213.1, 394 aa), SH_RS07360 (WP_011275805.1, 383 aa), SH_RS11835 (WP_011276712.1, 388 aa)
- LysA, Diaminopimelate decarboxylase (COG0019; EC 4.1.1.20): SH_RS07350 (WP_011275803.1, 421 aa)
- ARO8, 2-aminoadipate aminotransferase (COG1167; EC 2.6.1.39): SH_RS12000 (WP_011276743.1, 453 aa)
Not found in this genome: DapF (COG0253), LysX (COG0189), Lys2b (COG3320), Saccharopine reductase (COG1748)
